MapMan bin: RNA biosynthesis > RNA polymerase II-dependent transcription > transcription co-activation > MEDIATOR complex > tail module > component MED23
Species: Salvia bowleyana
Database: MapMan bin assignment (PLAZA 5.0)
Identifier: 15.3.4.4.3.7
Parent bin: RNA biosynthesis > RNA polymerase II-dependent transcription > transcription co-activation > MEDIATOR complex > tail module

Genes assigned to this bin (1):
- SalBow8G1470
